Lysine biosynthesis in Salipaludibacillus LMS25

Genome GCF_024362805.1 (Bacilli); 10 of 12 orthologous groups present.

- MetL1, Aspartate kinase (COG0527; EC 2.7.2.4): MM221_RS00115 (WP_255236256.1, 407 aa), MM221_RS02845 (WP_255236740.1, 415 aa), MM221_RS07650 (WP_255237601.1, 454 aa)
  L-aspartate + ATP = 4-phospho-L-aspartate + ADP
- Asd, Aspartate-semialdehyde dehydrogenase (COG0136; EC 1.2.1.11): MM221_RS00120 (WP_255236257.1, 348 aa)
  L-aspartate 4-semialdehyde + phosphate + NADP(+) = 4-phospho-L-aspartate + NADPH + H(+)
- DapA, 4-hydroxy-tetrahydrodipicolinate synthase (COG0329; EC 4.3.3.7): MM221_RS00110 (WP_255236255.1, 287 aa), MM221_RS20455 (WP_255236059.1, 295 aa)
  L-aspartate 4-semialdehyde + pyruvate = (2S,4S)-4-hydroxy-2,3,4,5-tetrahydrodipicolinate + H2O + H(+)
- DapB, 4-hydroxy-tetrahydrodipicolinate reductase (COG0289; EC 1.17.1.8): MM221_RS19425 (WP_255235867.1, 264 aa)
  (1) (S)-2,3,4,5-tetrahydrodipicolinate + NAD(+) + H2O = (2S,4S)-4-hydroxy-2,3,4,5-tetrahydrodipicolinate + NADH + H(+). (2) (S)-2,3,4,5-tetrahydrodipicolinate + NADP(+) + H2O = (2S,4S)-4-hydroxy-2,3,4,5-tetrahydrodipicolinate + NADPH + H(+)
- DapD, Tetrahydrodipicolinate N-succinyltransferase (COG2171; EC 2.3.1.117): MM221_RS01255 (WP_255236456.1, 238 aa)
  (S)-2,3,4,5-tetrahydrodipicolinate + succinyl-CoA + H2O = (S)-2-succinylamino-6-oxoheptanedioate + CoA
- AbgB, N-acetyldiaminopimelate deacetylase (COG1473; EC 3.5.1.47): MM221_RS01250 (WP_255238111.1, 373 aa), MM221_RS17080 (WP_255235445.1, 394 aa)
  N-acetyl-(2S,6S)-2,6-diaminopimelate + H2O = (2S,6S)-2,6-diaminopimelate + acetate
- DapF, Diaminopimelate epimerase (COG0253; EC 5.1.1.7): MM221_RS10405 (WP_255238057.1, 277 aa), MM221_RS17560 (WP_255235532.1, 322 aa)
  (2S,6S)-2,6-diaminopimelate = meso-2,6-diaminopimelate
- LysA, Diaminopimelate decarboxylase (COG0019; EC 4.1.1.20): MM221_RS18935 (WP_255235781.1, 444 aa)
  meso-2,6-diaminopimelate + H(+) = L-lysine + CO2
- LysX, LysW-2-aminoadipate ligase (COG0189; EC 6.3.2.43): MM221_RS02470 (WP_255236676.1, 300 aa), MM221_RS02475 (WP_255236677.1, 285 aa), MM221_RS08275 (WP_255237719.1, 291 aa)
  [amino-group carrier protein]-C-terminal-L-glutamate + L-2-aminoadipate + ATP = [amino-group carrier protein]-C-terminal-N-(1,4-dicarboxybutan-1-yl)-L-glutamine + ADP + phosphate + H(+)
- Saccharopine reductase, EC 1.5.1.10 (COG1748): MM221_RS11150 (WP_255234398.1, 375 aa)
Not found in this genome: ARO8 (COG1167), Lys2b (COG3320)
